L-asparagine biosynthesis in Neogobius melanostomus

Class: Amino-acid biosynthesis. Proteins placed by automatic annotation (unreviewed entries).

Sub-pathway: L-asparagine from L-aspartate (L-Gln route)
Step 1 of 1: asparagine synthase (glutamine-hydrolyzing) (EC 6.3.5.4). Genes: ENSNMLG00000021781.1 (A0A8C6UK69)
  L-aspartate + L-glutamine + ATP + H2O = L-asparagine + L-glutamate + AMP + diphosphate + H(+) [RHEA:12228]
